Organism: Planococcus citreus. Proteins placed by automatic annotation (unreviewed entries).

Sub-pathway: L-glutamate from L-proline
Step 1 of 2: proline dehydrogenase (EC 1.5.5.2). Genes: DFR62_2679 (A0A497YDB6), DFR62_2672 (A0A497YER1)
  L-proline + a quinone = (S)-1-pyrroline-5-carboxylate + a quinol + H(+) [RHEA:23784]
Step 2 of 2: L-glutamate gamma-semialdehyde dehydrogenase (EC 1.2.1.88). Genes: rocA (DFR62_3079, A0A497YEQ7)
  L-glutamate 5-semialdehyde + NAD(+) + H2O = L-glutamate + NADH + 2 H(+) [RHEA:30235]

Pathway: L-proline degradation into L-glutamate (amino-acid degradation) in Planococcus citreus.
